Gluconeogenesis in Isorropodon fossajaponicum endosymbiont JTNG4

Genome GCF_016592615.1 (Gammaproteobacteria); 1 of 6 orthologous groups present.

- SuhB, Archaeal fructose-1,6-bisphosphatase (COG0483; EC 3.1.3.11): CVFO_RS03730 (WP_201340239.1, 266 aa)
Not found in this genome: PpsA (COG0574), PckA (COG1866), PckG (COG1274), Fbp (COG0158), FbpC (COG3855)
